Protoheme biosynthesis in Schumannella soli

Class: Porphyrin-containing compound metabolism. Proteins placed by automatic annotation (unreviewed entries).

Member: coproporphyrin ferrochelatase (EC 4.99.1.9). Genes: cpfC (FJ657_04850, A0A506XZL5)
  Fe-coproporphyrin III + 2 H(+) = coproporphyrin III + Fe(2+) [RHEA:49572]
